CMP-KDO biosynthesis II (from D-arabinose 5-phosphate)

Organism: Physcomitrella patens
Source: Plant Reactome R-PPA-1119532; GO: purine deoxyribonucleotide biosynthetic process (GO:0009153)

Inferred computationally, by protein orthology, from the curated rice pathway; names of forms and residue numbers follow that pathway's proteins.

Parent pathway: Carbohydrate metabolism

Steps (the source gives no order):

Step 1: 2-dehydro-3-deoxyphosphooctonate aldolase
Inputs: D-arabinose 5-phosphate + H2O + PEP
Outputs: 3-deoxy-D-manno-octulosonate 8-P + Pi
Takes place in: cytosol
Catalyst: LOC112274644, 3-deoxy-8-phosphooctulonate synthase activity (EC 2.5.1.55)
Where:
  D-arabinose 5-phosphate = aldehydo-D-arabinose 5-phosphate
  PEP = phosphonatoenolpyruvate
  3-deoxy-D-manno-octulosonate 8-P = 8-phospho-3-deoxy-D-manno-oct-2-ulosonic acid

Step 2: 3-deoxy-manno-octulosonate cytidylyltransferase
Inputs: 3-deoxy-D-manno-octulosonate + CTP
Outputs: CMP-3-deoxy-D-manno-octulosonate + PPi
Takes place in: cytosol
Catalyst: Homologues of 3-deoxy-manno-octulosonate cytidylyltransferase (LOC_OS05G48750.1), 3-deoxy-manno-octulosonate cytidylyltransferase activity (EC 2.7.7.38)
Where:
  3-deoxy-D-manno-octulosonate = keto-3-deoxy-D-manno-octulosonic acid
  CMP-3-deoxy-D-manno-octulosonate = CMP-3-deoxy-alpha-D-manno-octulosonic acid
  Homologues of 3-deoxy-manno-octulosonate cytidylyltransferase (LOC_OS05G48750.1) = any of Pp3c11_23350, LOC112284234

Members (3): LOC112274644, LOC112284234, Pp3c11_23350